L-arabinose degradation via L-ribulose in Microterricola gilva

Class: Carbohydrate degradation. Proteins placed by automatic annotation (unreviewed entries).

Sub-pathway: D-xylulose 5-phosphate from L-arabinose (bacterial route)
Step 1 of 3: L-arabinose isomerase (EC 5.3.1.4). Genes: araA (EV379_2734, A0A4Q8AP80)
  beta-L-arabinopyranose = L-ribulose [RHEA:14821]
Step 2 of 3: ribulokinase (EC 2.7.1.16). Genes: EV379_2736 (A0A4Q8ANY4)
  L-ribulose + ATP = L-ribulose 5-phosphate + ADP + H(+) [RHEA:22072]
